GDP-alpha-D-mannose biosynthesis in Chunga burmeisteri

Class: Nucleotide-sugar biosynthesis. Proteins placed by automatic annotation (unreviewed entries).

Sub-pathway: alpha-D-mannose 1-phosphate from D-fructose 6-phosphate
Step 1 of 2: mannose-6-phosphate isomerase (EC 5.3.1.8). Genes: Mpi (CHUBUR_R12670, A0A7K5GX44)
  D-mannose 6-phosphate = D-fructose 6-phosphate [RHEA:12356]
Step 2 of 2: phosphomannomutase (EC 5.4.2.8). Genes: Pmm2 (CHUBUR_R13474, A0A7K5G8G1), Pmm1 (CHUBUR_R12425, A0A7K5GH99)
  alpha-D-mannose 1-phosphate = D-mannose 6-phosphate [RHEA:11140]
